Organism: Paraliobacillus ryukyuensis. Proteins placed by automatic annotation (unreviewed entries).

Sub-pathway: D-glyceraldehyde 3-phosphate and glycerone phosphate from D-tagatose 6-phosphate
Step 1 of 2: tagatose-6-phosphate kinase (EC 2.7.1.144). Genes: DES48_10649 (A0A366E8D9)
  D-tagatofuranose 6-phosphate + ATP = D-tagatofuranose 1,6-bisphosphate + ADP + H(+) [RHEA:12420]

Pathway: D-tagatose 6-phosphate degradation (carbohydrate metabolism) in Paraliobacillus ryukyuensis.
